phaeogem Aureococcus anophagefferens: pyrimidine deoxyribonucleotide phosphorylation
Organism: Aureococcus anophagefferens
4 reactions and 24 genes.

reaction | equation | compartment | EC | gene rule | PMID
DTMPKI-RXN: ATP:dTMP phosphotransferase | ATP + dTMP -> ADP + dTDP | cytosol | - | EGB02432 and EGB03967 | -
DTDPKIN-RXN: nucleoside diphosphate kinase | ATP + dTDP -> dTTP + ADP | cytosol | - | (EGB07179) or (EGB03788 and EGB03409) or (EGB10638) or (EGB03926) or (EGB11016) or (EGB10118) or (EGB03927) or (EGB02379 and EGB06334) or (EGB04708 and EGB02672) or (EGB08282) or (EGB03927 and EGB03926) or (EGB02432 and EGB03967) or (EGB03353) or (EGB12280) or (EGB10613) or (EGB09899 and EGB08298 and EGB08282 and EGB05550) | -
RXN-7913: ATP:CMP phosphotransferase | ATP + dCMP -> ADP + dCDP | cytosol | - | (EGB11016) or (EGB04708 and EGB02672) or (EGB09172) or (EGB11035) or (EGB13131) | -
DCDPKIN-RXN: nucleoside diphosphate kinase | ATP + dCDP -> ADP + dCTP | cytosol | - | (EGB08282) or (EGB11016) or (EGB10118) or (EGB10638) or (EGB07179) or (EGB03788 and EGB03409) or (EGB03926) or (EGB03927) or (EGB02379 and EGB06334) or (EGB04708 and EGB02672) or (EGB03927 and EGB03926) or (EGB02432 and EGB03967) or (EGB03353) or (EGB12280) or (EGB09899 and EGB08298 and EGB08282 and EGB05550) or (EGB10613) | -

Genes: EGB08282, EGB11016, EGB10118, EGB10638, EGB07179, EGB03788, EGB03409, EGB03926, EGB03927, EGB02379, EGB06334, EGB04708, EGB02672, EGB02432, EGB03967, EGB03353, EGB12280, EGB09899, EGB08298, EGB05550, EGB10613, EGB09172, EGB11035, EGB13131